Organism: Candidatus Nitrosopumilus koreensis AR1. Proteins placed by automatic annotation (unreviewed entries).

Sub-pathway: isopentenyl diphosphate from (R)-mevalonate
Step 1 of 3: mevalonate kinase (EC 2.7.1.36). Genes: mvk (NKOR_01430, K0B3Z2)
  (R)-mevalonate + ATP = (R)-5-phosphomevalonate + ADP + H(+) [RHEA:17065]

Pathway: isopentenyl diphosphate biosynthesis via mevalonate pathway (isoprenoid biosynthesis) in Candidatus Nitrosopumilus koreensis AR1.
